A KEGG organism pathway
Organism: Luteimicrobium xylanilyticum (Prokaryotes > Bacteria > Actinomycetota > Luteimicrobium)
The steps and any description are KEGG's general ones. This genome's genes are matched to them by orthology.

Reactions
- Acrylamide => Acrylic acid. Acrylic acid + Ammonia <=> Acrylamide + H2O (R05551, EC 3.5.1.4). Catalysed by amidase: amiE (KDY119_01057), KDY119_03100.
- 3-Vinylcatechol => 2-Hydroxy-6-oxoocta-2,4,7-trienoate. 3-Vinylcatechol + Oxygen <=> 2-Hydroxy-6-oxoocta-2,4,7-trienoate (R05404, EC 1.13.11.2). Catalysed by catechol 2,3-dioxygenase: catE (KDY119_01033).
- 2-Phenylacetamide => Phenylacetic acid. 2-Phenylacetamide + H2O <=> Phenylacetic acid + Ammonia (R02540, EC 3.5.1.4). Catalysed by amidase: amiE, KDY119_03100.

Name of this pathway: Styrene degradation - Luteimicrobium xylanilyticum
KEGG pathway lxl00643
Class: Metabolism > Xenobiotics biodegradation and metabolism
